One subsystem of EMBL GEMs Sanguibacter marinus DSM 19083, a genome-scale metabolic model of Sanguibacter marinus DSM 19083: 4 reactions and 7 genes.
The model file names no subsystems; reactions are grouped by the subsystem or pathway that their identifiers have in BiGG, VMH, KEGG or MetaCyc, so a group may be only a fragment of its pathway.

- L-Alanine + H2O + NAD+ -> H+ + NADH + Ammonium + Pyruvate in the cytosol. L-alanine dehydrogenase (EC 1.4.1.1), encoded by WP_093375944.1 or WP_093379773.1.
- Glyceraldehyde 3-phosphate + L-Glutamine + Alpha-D-Ribose 5-phosphate -> L-Glutamate + H+ + 3 H2O + Phosphate + Pyridoxal 5'-phosphate in the cytosol. Pyridoxal-5-phosphate synthase, encoded by WP_093376358.1 and WP_093376360.1.
- N2-Acetyl-L-ornithine + L-Glutamate <-> N-Acetyl-L-glutamate + Ornithine in the cytosol. Ornithine transacetylase (EC 2.3.1.35), encoded by WP_093375007.1 or WP_093375551.1.
- L-Glutamate 5-semialdehyde + H2O + NAD+ -> L-Glutamate + 2 H+ + NADH in the cytosol. PUTA3 (EC 1.2.1.88), encoded by WP_093378237.1.

Subsystem: Amino Acid Metabolism